Organism: Aliidongia dinghuensis. Proteins placed by automatic annotation (unreviewed entries).

Member: glycine hydroxymethyltransferase (EC 2.1.2.1); D-alanine 2-hydroxymethyltransferase (EC 2.1.2.7). Genes: glyA (GCM10011611_38380, A0A8J2YVK8), glyA2 (GCM10011611_33590, A0A8J3E4K0)
  (6R)-5,10-methylene-5,6,7,8-tetrahydrofolate + glycine + H2O = (6S)-5,6,7,8-tetrahydrofolate + L-serine [RHEA:15481]
  (6R)-5,10-methylene-5,6,7,8-tetrahydrofolate + D-alanine + H2O = 2-methylserine + (6S)-5,6,7,8-tetrahydrofolate [RHEA:10064]
Member: methylenetetrahydrofolate reductase (NADH) (EC 1.5.1.54); methylenetetrahydrofolate reductase [NAD(P)H] (EC 1.5.1.20). Genes: GCM10011611_23630 (A0A8J2YSU9)
  (6S)-5-methyl-5,6,7,8-tetrahydrofolate + NAD(+) = (6R)-5,10-methylene-5,6,7,8-tetrahydrofolate + NADH + H(+) [RHEA:19821]
Member: formate--tetrahydrofolate ligase (EC 6.3.4.3). Genes: fhs (GCM10011611_22420, A0A8J2YUB2)
  (6S)-5,6,7,8-tetrahydrofolate + formate + ATP = (6R)-10-formyltetrahydrofolate + ADP + phosphate [RHEA:20221]
Member: methylenetetrahydrofolate dehydrogenase (NADP(+)) (EC 1.5.1.5); methenyltetrahydrofolate cyclohydrolase (EC 3.5.4.9). Genes: folD (GCM10011611_65330, A0A8J2Z0E5)
  (6R)-5,10-methylene-5,6,7,8-tetrahydrofolate + NADP(+) = (6R)-5,10-methenyltetrahydrofolate + NADPH [RHEA:22812]
  (6R)-5,10-methenyltetrahydrofolate + H2O = (6R)-10-formyltetrahydrofolate + H(+) [RHEA:23700]
Member: methenyltetrahydrofolate cyclohydrolase (EC 3.5.4.9); methylenetetrahydrofolate dehydrogenase (NADP(+)) (EC 1.5.1.5). Genes: folD (GCM10011611_05350, A0A8J2YPI4), folD (GCM10011611_33680, A0A8J2YUR9)
  (6R)-5,10-methenyltetrahydrofolate + H2O = (6R)-10-formyltetrahydrofolate + H(+) [RHEA:23700]
  (6R)-5,10-methylene-5,6,7,8-tetrahydrofolate + NADP(+) = (6R)-5,10-methenyltetrahydrofolate + NADPH [RHEA:22812]

Pathway: tetrahydrofolate interconversion (one-carbon metabolism) in Aliidongia dinghuensis.
